Gut microbiome atlas model msp_0439: Glycerophospholipid metabolism
Organism: unclassified Alistipes (metagenomic species pangenome msp_0439)
10 reactions.
The model file names no subsystems; reactions are grouped by the subsystem or pathway that their identifiers have in BiGG, VMH, KEGG or MetaCyc, so a group may be only a fragment of its pathway.

1. sn-Glycero-3-phosphocholine glycerophosphohydrolase (rxn00758), EC 3.1.4.2, 3.1.4.46
   H2O + Glycerophosphocholine => Glycerol-3-phosphate + Choline  (cytosol)

2. sn-Glycerol-3-phosphate:(acceptor) 2-oxidoreductase (rxn00616), EC 1.1.99.5
   FAD + Glycerol-3-phosphate <=> Glycerone-phosphate + FADH2  (cytosol)

3. sn-Glycerol-3-phosphate:NAD+ 2-oxidoreductase (rxn00611), EC 1.1.1.8, 1.1.1.94, 1.1.1.261
   NADH + H+ + Glycerone-phosphate => NAD + Glycerol-3-phosphate  (cytosol)

4. sn-Glycerol-3-phosphate:NADP+ 2-oxidoreductase (rxn00612), EC 1.1.1.261, 1.1.1.94
   NADPH + H+ + Glycerone-phosphate => NADP + Glycerol-3-phosphate  (cytosol)

5. sn-Glycero-3-phosphoethanolamine glycerophosphohydrolase (rxn01073), EC 3.1.4.2, 3.1.4.46
   H2O + Glycerophosphoethanolamine => Glycerol-3-phosphate + Aminoethanol  (cytosol)

6. CTP:phosphatidate cytidyltransferase (rxn06043), EC 2.7.7.41
   CTP + 1,2-diacyl-sn-glycerol 3-phosphate <=> PPi + CDP-diacylglycerol  (cytosol)

7. rxn06081, EC 2.7.8.-
   CDP-diacylglycerol + Phosphatidylglycerol => CMP + Cardiolipin  (cytosol)

8. S-Adenosyl-L-methionine:phosphatidyl-N-methylethanolamine (rxn05970), EC 2.1.1.71
   S-Adenosyl-homocysteine + H+ + Lecithin => S-Adenosyl-L-methionine + Phosphatidyl-N-dimethylethanolamine  (cytosol)

9. S-Adenosyl-L-methionine:phosphatidylethanolamine N-methyltransferase (rxn06091), EC 2.1.1.17
   S-Adenosyl-L-methionine + Phosphatidylethanolamine => S-Adenosyl-homocysteine + H+ + Phosphatidyl-N-methylethanolamine  (cytosol)

10. S-Adenosyl-L-methionine:phosphatidyl-N-methylethanolamine (rxn06376), EC 2.1.1.71
   S-Adenosyl-L-methionine + Phosphatidyl-N-methylethanolamine <=> S-Adenosyl-homocysteine + Phosphatidyl-N-dimethylethanolamine  (cytosol)